RNA processing > RNA modification > mRNA polyadenylation > Cleavage and Polyadenylation Specificity Factor (CPSF) complex > component CPSF30/Yth1
Physcomitrium patens, MapMan bin assignment (MapMan store resource 542)

Identifier: 16.2.2.2.5
Parent bin: RNA processing > RNA modification > mRNA polyadenylation > Cleavage and Polyadenylation Specificity Factor (CPSF) complex

Genes assigned to this bin (1):
- pp3c20_9290v3.1
